One subsystem of EMBL GEMs Paenibacillus antarcticus CECT 5836, a genome-scale metabolic model of Paenibacillus antarcticus CECT 5836: 100 reactions and 40 genes.
The model file names no subsystems; reactions are grouped by the subsystem or pathway that their identifiers have in BiGG, VMH, KEGG or MetaCyc, so a group may be only a fragment of its pathway.

reaction | equation | compartment | EC | gene rule | PMID
3-oxoacyl-[acyl-carrier-protein] reductase (n-C4:0) | Acetoacetyl-ACP + H+ + NADPH ⇌ (3R)-3-Hydroxyacyl-[acyl-carrier protein] + NADP+ | cytosol | 1.1.1.100 | WP_068651432.1 or WP_068653096.1 or WP_068653189.1 or WP_068653243.1 | -
3-hydroxyacyl-[acyl-carrier-protein] dehydratase (n-C4:0) | (3R)-3-Hydroxyacyl-[acyl-carrier protein] → But-2-enoyl-[acyl-carrier protein] + H2O | cytosol | 4.2.1.58 | - | -
Enoyl-[acyl-carrier-protein] reductase (NADH) (n-C4:0) | But-2-enoyl-[acyl-carrier protein] + H+ + NADH → Butyryl-ACP (n-C4:0ACP) + NAD+ | cytosol | 2.3.1.- | WP_084403348.1 | -
3-oxoacyl-[acyl-carrier-protein] synthase (n-C6:0) | Butyryl-ACP (n-C4:0ACP) + H+ + Malonyl-[acyl-carrier protein] → 3-Oxohexanoyl-[acyl-carrier protein] + Acyl carrier protein + CO2 | cytosol | 2.3.1.86 | WP_068650665.1 or WP_068650668.1 | -
3-oxoacyl-[acyl-carrier-protein] reductase (n-C6:0) | 3-Oxohexanoyl-[acyl-carrier protein] + H+ + NADPH ⇌ (R)-3-Hydroxyhexanoyl-[acyl-carrier protein] + NADP+ | cytosol | 2.3.1.86 | WP_068651432.1 or WP_068653096.1 or WP_068653189.1 or WP_068653243.1 | -
3-hydroxyacyl-[acyl-carrier-protein] dehydratase (n-C6:0) | (R)-3-Hydroxyhexanoyl-[acyl-carrier protein] → H2O + Trans-Hex-2-enoyl-[acyl-carrier protein] | cytosol | 4.2.1.59 | - | -
Enoyl-[acyl-carrier-protein] reductase (NADH) (n-C6:0) | H+ + NADH + Trans-Hex-2-enoyl-[acyl-carrier protein] → Hexanoyl-ACP (n-C6:0ACP) + NAD+ | cytosol | 2.3.1.- | WP_084403348.1 | -
3-oxoacyl-[acyl-carrier-protein] synthase (n-C8:0) | H+ + Hexanoyl-ACP (n-C6:0ACP) + Malonyl-[acyl-carrier protein] → 3-Oxooctanoyl-[acyl-carrier protein] + Acyl carrier protein + CO2 | cytosol | 2.3.1.86 | WP_068650665.1 or WP_068650668.1 | -
3-oxoacyl-[acyl-carrier-protein] reductase (n-C8:0) | 3-Oxooctanoyl-[acyl-carrier protein] + H+ + NADPH ⇌ (R)-3-Hydroxyoctanoyl-[acyl-carrier protein] + NADP+ | cytosol | 2.3.1.86 | WP_068651432.1 or WP_068653096.1 or WP_068653189.1 or WP_068653243.1 | -
3-hydroxyacyl-[acyl-carrier-protein] dehydratase (n-C8:0) | (R)-3-Hydroxyoctanoyl-[acyl-carrier protein] → H2O + Trans-Oct-2-enoyl-[acyl-carrier protein] | cytosol | 4.2.1.59 | - | -
Enoyl-[acyl-carrier-protein] reductase (NADH) (n-C8:0) | H+ + NADH + Trans-Oct-2-enoyl-[acyl-carrier protein] → NAD+ + Octanoyl-ACP (n-C8:0ACP) | cytosol | 2.3.1.- | WP_084403348.1 | -
3-oxoacyl-[acyl-carrier-protein] synthase (n-C10:0) | H+ + Malonyl-[acyl-carrier protein] + Octanoyl-ACP (n-C8:0ACP) → 3-Oxodecanoyl-[acyl-carrier protein] + Acyl carrier protein + CO2 | cytosol | 2.3.1.86 | WP_068650665.1 or WP_068650668.1 | -
3-oxoacyl-[acyl-carrier-protein] reductase (n-C10:0) | 3-Oxodecanoyl-[acyl-carrier protein] + H+ + NADPH ⇌ (R)-3-Hydroxydecanoyl-[acyl-carrier protein] + NADP+ | cytosol | 2.3.1.86 | WP_068651432.1 or WP_068653096.1 or WP_068653189.1 or WP_068653243.1 | -
3-hydroxyacyl-[acyl-carrier-protein] dehydratase (n-C10:0) | (R)-3-Hydroxydecanoyl-[acyl-carrier protein] → H2O + Trans-Dec-2-enoyl-[acyl-carrier protein] | cytosol | 4.2.1.59 | - | -
Enoyl-[acyl-carrier-protein] reductase (NADH) (n-C10:0) | H+ + NADH + Trans-Dec-2-enoyl-[acyl-carrier protein] → Decanoyl-ACP (n-C10:0ACP) + NAD+ | cytosol | 2.3.1.- | WP_084403348.1 | -
3-oxoacyl-[acyl-carrier-protein] synthase (n-C12:0) | Decanoyl-ACP (n-C10:0ACP) + H+ + Malonyl-[acyl-carrier protein] → 3-Oxododecanoyl-[acyl-carrier protein] + Acyl carrier protein + CO2 | cytosol | 2.3.1.86 | WP_068650665.1 or WP_068650668.1 | -
3-oxoacyl-[acyl-carrier-protein] reductase (n-C12:0) | 3-Oxododecanoyl-[acyl-carrier protein] + H+ + NADPH ⇌ (R)-3-Hydroxydodecanoyl-[acyl-carrier protein] + NADP+ | cytosol | 2.3.1.86 | WP_068651432.1 or WP_068653096.1 or WP_068653189.1 or WP_068653243.1 | -
3-hydroxyacyl-[acyl-carrier-protein] dehydratase (n-C12:0) | (R)-3-Hydroxydodecanoyl-[acyl-carrier protein] → H2O + Trans-Dodec-2-enoyl-[acyl-carrier protein] | cytosol | 4.2.1.59 | - | -
Enoyl-[acyl-carrier-protein] reductase (NADH) (n-C12:0) | H+ + NADH + Trans-Dodec-2-enoyl-[acyl-carrier protein] → Dodecanoyl-ACP (n-C12:0ACP) + NAD+ | cytosol | 2.3.1.- | WP_084403348.1 | -
3-oxoacyl-[acyl-carrier-protein] synthase (n-C14:0) | Dodecanoyl-ACP (n-C12:0ACP) + H+ + Malonyl-[acyl-carrier protein] → 3-Oxotetradecanoyl-[acyl-carrier protein] + Acyl carrier protein + CO2 | cytosol | 2.3.1.86 | WP_068650665.1 or WP_068650668.1 | -
3-oxoacyl-[acyl-carrier-protein] reductase (n-C14:0) | 3-Oxotetradecanoyl-[acyl-carrier protein] + H+ + NADPH ⇌ (R)-3-Hydroxytetradecanoyl-[acyl-carrier protein] + NADP+ | cytosol | 2.3.1.86 | WP_068651432.1 or WP_068653096.1 or WP_068653189.1 or WP_068653243.1 | -
3-hydroxyacyl-[acyl-carrier-protein] dehydratase (n-C14:0) | (R)-3-Hydroxytetradecanoyl-[acyl-carrier protein] → H2O + Trans-Tetradec-2-enoyl-[acyl-carrier protein] | cytosol | 4.2.1.59 | - | -
Enoyl-[acyl-carrier-protein] reductase (NADH) (n-C14:0) | H+ + NADH + Trans-Tetradec-2-enoyl-[acyl-carrier protein] → Myristoyl-ACP (n-C14:0ACP) + NAD+ | cytosol | 2.3.1.- | WP_084403348.1 | -
3-oxoacyl-[acyl-carrier-protein] synthase (n-C16:0) | H+ + Malonyl-[acyl-carrier protein] + Myristoyl-ACP (n-C14:0ACP) → 3-Oxohexadecanoyl-[acyl-carrier protein] + Acyl carrier protein + CO2 | cytosol | 2.3.1.86 | WP_068650665.1 or WP_068650668.1 | -
3-oxoacyl-[acyl-carrier-protein] reductase (n-C16:0) | 3-Oxohexadecanoyl-[acyl-carrier protein] + H+ + NADPH ⇌ R-3-hydroxypalmitoyl-[acyl-carrier protein] + NADP+ | cytosol | 2.3.1.86 | WP_068651432.1 or WP_068653096.1 or WP_068653189.1 or WP_068653243.1 | -
3-hydroxyacyl-[acyl-carrier-protein] dehydratase (n-C16:0) | R-3-hydroxypalmitoyl-[acyl-carrier protein] → H2O + Trans-Hexadec-2-enoyl-[acyl-carrier protein] | cytosol | 4.2.1.59 | - | -
Enoyl-[acyl-carrier-protein] reductase (NADH) (n-C16:0) | H+ + NADH + Trans-Hexadec-2-enoyl-[acyl-carrier protein] → NAD+ + Palmitoyl-ACP (n-C16:0ACP) | cytosol | 1.3.1.9 | WP_084403348.1 | -
3-oxoacyl-[acyl-carrier-protein] synthase (n-C18:0) | H+ + Malonyl-[acyl-carrier protein] + Palmitoyl-ACP (n-C16:0ACP) → 3-Oxooctadecanoyl-[acyl-carrier protein] + Acyl carrier protein + CO2 | cytosol | 2.3.1.41 | WP_068650665.1 or WP_068650668.1 | -
3-oxoacyl-[acyl-carrier-protein] reductase (n-C18:0) | 3-Oxooctadecanoyl-[acyl-carrier protein] + H+ + NADPH ⇌ (R)-3-Hydroxyoctadecanoyl-[acyl-carrier protein] + NADP+ | cytosol | 1.1.1.100 | WP_068651432.1 or WP_068653096.1 or WP_068653189.1 or WP_068653243.1 | -
3-hydroxyacyl-[acyl-carrier-protein] dehydratase (n-C18:0) | (R)-3-Hydroxyoctadecanoyl-[acyl-carrier protein] → H2O + Trans-octadec-2-enoyl-[acyl-carrier protein] | cytosol | 4.2.1.61 | - | -
Enoyl-[acyl-carrier-protein] reductase (NADH) (n-C18:0) | H+ + NADH + Trans-octadec-2-enoyl-[acyl-carrier protein] → NAD+ + Octadecanoyl-ACP (n-C18:0ACP) | cytosol | 1.3.1.9 | WP_084403348.1 | -
Acyl-[acyl-carrier-protein] synthetase (n-C14:0) | Acyl carrier protein + ATP + Tetradecanoate (n-C14:0) → AMP + Myristoyl-ACP (n-C14:0ACP) + Diphosphate | cytosol | 6.2.1.20 | - | -
Acyl-[acyl-carrier-protein] synthetase  (n-C16:0) | Acyl carrier protein + ATP + Hexadecanoate (n-C16:0) → AMP + Palmitoyl-ACP (n-C16:0ACP) + Diphosphate | cytosol | 6.2.1.20 | - | -
Acyl-[acyl-carrier-protein] synthetase  (n-C16:1) | Acyl carrier protein + ATP + Hexadecenoate (n-C16:1) → AMP + Cis-hexadec-9-enoyl-[acyl-carrier protein] (n-C16:1) + Diphosphate | cytosol | - | - | -
3-oxoacyl-[acyl-carrier-protein] synthase (n-C18:1) | H+ + Cis-hexadec-9-enoyl-[acyl-carrier protein] (n-C16:1) + Malonyl-[acyl-carrier protein] → 3-oxo-cis-vacc-11-enoyl-[acyl-carrier protein] + Acyl carrier protein + CO2 | cytosol | 2.3.1.179 | WP_068650665.1 or WP_068650668.1 | -
3-oxoacyl-[acyl-carrier-protein] reductase (n-C18:1) | 3-oxo-cis-vacc-11-enoyl-[acyl-carrier protein] + H+ + NADPH → (R)-3-hydroxy-cis-vacc-11-enoyl-[acyl-carrier protein] + NADP+ | cytosol | 1.1.1.100 | WP_068651432.1 or WP_068653096.1 or WP_068653189.1 or WP_068653243.1 | -
3-hydroxyacyl-[acyl-carrier-protein] dehydratase (n-C18:1) | (R)-3-hydroxy-cis-vacc-11-enoyl-[acyl-carrier protein] → H2O + Trans-3-cis-11-vacceoyl-[acyl-carrier protein] | cytosol | 4.2.1.61 | - | -
Enoyl-[acyl-carrier-protein] reductase (NADH) (n-C18:1) | H+ + NADH + Trans-3-cis-11-vacceoyl-[acyl-carrier protein] → NAD+ + Cis-octadec-11-enoyl-[acyl-carrier protein] (n-C18:1) | cytosol | 1.3.1.9 | WP_084403348.1 | -
Acyl-[acyl-carrier-protein] synthetase  (n-C18:1) | Acyl carrier protein + ATP + Octadecenoate (n-C18:1) → AMP + Cis-octadec-11-enoyl-[acyl-carrier protein] (n-C18:1) + Diphosphate | cytosol | - | - | -
Acyl-[acyl-carrier-protein] synthetase  (n-C12:0) | Acyl carrier protein + ATP + Dodecanoate (n-C12:0) → AMP + Dodecanoyl-ACP (n-C12:0ACP) + Diphosphate | cytosol | 6.2.1. | - | -
Trans-2-decenoyl-ACP isomerase | Trans-Dec-2-enoyl-[acyl-carrier protein] ⇌ Cis-dec-3-enoyl-[acyl-carrier protein] (n-C10:1) | cytosol | - | - | -
3-oxoacyl-[acyl-carrier-protein] synthase (n-C12:1) | Cis-dec-3-enoyl-[acyl-carrier protein] (n-C10:1) + H+ + Malonyl-[acyl-carrier protein] → 3-oxo-cis-dodec-5-enoyl-[acyl-carrier protein] + Acyl carrier protein + CO2 | cytosol | 2.3.1.41 | WP_068650665.1 or WP_068650668.1 | -
3-oxoacyl-[acyl-carrier-protein] reductase (n-C12:1) | 3-oxo-cis-dodec-5-enoyl-[acyl-carrier protein] + H+ + NADPH → (R)-3-hydroxy-cis-dodec-5-enoyl-[acyl-carrier protein] + NADP+ | cytosol | 1.1.1.100 | WP_068651432.1 or WP_068653096.1 or WP_068653189.1 or WP_068653243.1 | -
3-hydroxyacyl-[acyl-carrier-protein] dehydratase (n-C12:1) | (R)-3-hydroxy-cis-dodec-5-enoyl-[acyl-carrier protein] → H2O + Trans-3-cis-5-dodecenoyl-[acyl-carrier protein] | cytosol | 4.2.1.61 | - | -
Enoyl-[acyl-carrier-protein] reductase (NADH) (n-C12:1) | H+ + NADH + Trans-3-cis-5-dodecenoyl-[acyl-carrier protein] → Cis-dodec-5-enoyl-[acyl-carrier protein] (n-C12:1) + NAD+ | cytosol | 1.3.1.9 | WP_084403348.1 | -
3-oxoacyl-[acyl-carrier-protein] synthase (n-C14:1) | Cis-dodec-5-enoyl-[acyl-carrier protein] (n-C12:1) + H+ + Malonyl-[acyl-carrier protein] → 3-oxo-cis-myristol-7-eoyl-[acyl-carrier protein] + Acyl carrier protein + CO2 | cytosol | 2.3.1.41 | WP_068650665.1 or WP_068650668.1 | -
3-oxoacyl-[acyl-carrier-protein] reductase (n-C14:1) | 3-oxo-cis-myristol-7-eoyl-[acyl-carrier protein] + H+ + NADPH → (R)-3-hydroxy-cis-myristol-7-eoyl-[acyl-carrier protein] + NADP+ | cytosol | 1.1.1.100 | WP_068651432.1 or WP_068653096.1 or WP_068653189.1 or WP_068653243.1 | -
3-hydroxyacyl-[acyl-carrier-protein] dehydratase (n-C14:1) | (R)-3-hydroxy-cis-myristol-7-eoyl-[acyl-carrier protein] → H2O + Trans-3-cis-7-myristoleoyl-[acyl-carrier protein] | cytosol | 4.2.1.61 | - | -
Enoyl-[acyl-carrier-protein] reductase (NADH) (n-C14:1) | H+ + NADH + Trans-3-cis-7-myristoleoyl-[acyl-carrier protein] → NAD+ + Cis-tetradec-7-enoyl-[acyl-carrier protein] (n-C14:1) | cytosol | 1.3.1.9 | WP_084403348.1 | -
3-oxoacyl-[acyl-carrier-protein] synthase (n-C16:1) | H+ + Malonyl-[acyl-carrier protein] + Cis-tetradec-7-enoyl-[acyl-carrier protein] (n-C14:1) → 3-oxo-cis-palm-9-eoyl-[acyl-carrier protein] + Acyl carrier protein + CO2 | cytosol | 2.3.1.41 | WP_068650665.1 or WP_068650668.1 | -
3-oxoacyl-[acyl-carrier-protein] reductase (n-C16:1) | 3-oxo-cis-palm-9-eoyl-[acyl-carrier protein] + H+ + NADPH → (R)-3-hydroxy-cis-palm-9-eoyl-[acyl-carrier protein] + NADP+ | cytosol | 1.1.1.100 | WP_068651432.1 or WP_068653096.1 or WP_068653189.1 or WP_068653243.1 | -
3-hydroxyacyl-[acyl-carrier-protein] dehydratase (n-C16:1) | (R)-3-hydroxy-cis-palm-9-eoyl-[acyl-carrier protein] → H2O + Trans-3-cis-9-palmitoleoyl-[acyl-carrier protein] | cytosol | 4.2.1.61 | - | -
Enoyl-[acyl-carrier-protein] reductase (NADH) (n-C16:1) | H+ + NADH + Trans-3-cis-9-palmitoleoyl-[acyl-carrier protein] → Cis-hexadec-9-enoyl-[acyl-carrier protein] (n-C16:1) + NAD+ | cytosol | 1.3.1.9 | WP_084403348.1 | -
Fatty-acyl-ACP hydrolase | H2O + Octanoyl-ACP (n-C8:0ACP) → Acyl carrier protein + H+ + Octanoate (n-C8:0) | cytosol | 3.1.2.21 | - | -
D-alanine-D-alanine ligase (reversible) | 2 D-Alanine + ATP ⇌ ADP + D-Alanyl-D-alanine + H+ + Phosphate | cytosol | 6.3.2.4 | WP_068651384.1 or WP_068652251.1 | -
UDP-N-acetylmuramoyl-L-alanyl-D-glutamyl-meso-2,6-diaminopimeloyl-D-alanyl-D-alanine synthetase | D-Alanyl-D-alanine + ATP + UDP-N-acetylmuramoyl-L-alanyl-D-gamma-glutamyl-meso-2,6-diaminopimelate → ADP + H+ + Phosphate + UDP-N-acetylmuramoyl-L-alanyl-D-glutamyl-meso-2,6-diaminopimeloyl-D-alanyl-D-alanine | cytosol | 6.3.2.10 | WP_068652064.1 | -
Phospho-N-acetylmuramoyl-pentapeptide-transferase (meso-2,6-diaminopimelate) | Undecaprenyl phosphate + UDP-N-acetylmuramoyl-L-alanyl-D-glutamyl-meso-2,6-diaminopimeloyl-D-alanyl-D-alanine → Undecaprenyl-diphospho-N-acetylmuramoyl-L-alanyl-D-glutamyl-meso-2,6-diaminopimeloyl-D-alanyl-D-alanine + UMP | cytosol | 2.7.8.13 | WP_068652066.1 | -
UDP-N-acetylglucosamine-N-acetylmuramyl-(pentapeptide)pyrophosphoryl-undecaprenol N-acetylglucosamine transferase | UDP-N-acetyl-D-glucosamine + Undecaprenyl-diphospho-N-acetylmuramoyl-L-alanyl-D-glutamyl-meso-2,6-diaminopimeloyl-D-alanyl-D-alanine → H+ + Undecaprenyl-diphospho-N-acetylmuramoyl-(N-acetylglucosamine)-L-ala-D-glu-meso-2,6-diaminopimeloyl-D-ala-D-ala + UDP | cytosol | 2.4.1.227 | WP_068646225.1 or WP_068649824.1 | -
PBP substrate translocator | Undecaprenyl-diphospho-N-acetylmuramoyl-(N-acetylglucosamine)-L-ala-D-glu-meso-2,6-diaminopimeloyl-D-ala-D-ala [cytosol] ⇌ Undecaprenyl-diphospho-N-acetylmuramoyl-(N-acetylglucosamine)-L-ala-D-glu-meso-2,6-diaminopimeloyl-D-ala-D-ala [extracellular space] | several | - | - | -
Murein polymerizing transglycosylase 2 (three linked units) | Two linked disacharide pentapeptide murein units (uncrosslinked, middle of chain) + Undecaprenyl-diphospho-N-acetylmuramoyl-(N-acetylglucosamine)-L-ala-D-glu-meso-2,6-diaminopimeloyl-D-ala-D-ala → H+ + Three linked disacharide pentapeptide murein units (uncrosslinked, middle of chain) + Undecaprenyl diphosphate | extracellular space | - | WP_068648537.1 | -
Murein crosslinking transpeptidase 1A:(A2pm->D-ala) (periplasm) | Three linked disacharide pentapeptide murein units (uncrosslinked, middle of chain) → 2 D-Alanine + Three disacharide linked murein units (pentapeptide crosslinked tetrapeptide (A2pm->D-ala) tetrapeptide corsslinked tetrapeptide (A2pm->D-ala)) (middle of chain) | extracellular space | - | WP_068648537.1 | -
Murein D,D-carboxypeptidase (murein5px4px4p) (periplasm) | H2O + Three disacharide linked murein units (pentapeptide crosslinked tetrapeptide (A2pm->D-ala) tetrapeptide corsslinked tetrapeptide (A2pm->D-ala)) (middle of chain) → D-Alanine + Three disacharide linked murein units (tetrapeptide crosslinked tetrapeptide (A2pm->D-ala) & tetrapeptide corsslinked tetrapeptide (A2pm->D-ala)) (middle of chain) | extracellular space | 3.4.16.4 | WP_084402981.1 | -
Undecaprenyl-diphosphatase (periplasm) | H2O + Undecaprenyl diphosphate → H+ + Phosphate + Undecaprenyl phosphate | extracellular space | - | WP_068650081.1 | -
Murein polymerizing transglycosylase | 2 Undecaprenyl-diphospho-N-acetylmuramoyl-(N-acetylglucosamine)-L-ala-D-glu-meso-2,6-diaminopimeloyl-D-ala-D-ala → 2 H+ + Two linked disacharide pentapeptide murein units (uncrosslinked, middle of chain) + 2 Undecaprenyl diphosphate | extracellular space | - | WP_068648537.1 | -
Murein crosslinking transpeptidase 1A:(A2pm->D-ala) (periplasm) | Two linked disacharide pentapeptide murein units (uncrosslinked, middle of chain) → D-Alanine + Two disacharide linked murein units, pentapeptide crosslinked tetrapeptide (A2pm->D-ala) (middle of chain) | extracellular space | - | WP_068648537.1 | -
Murein D,D-carboxypeptidase (murein5px4p) (periplasm) | H2O + Two disacharide linked murein units, pentapeptide crosslinked tetrapeptide (A2pm->D-ala) (middle of chain) → D-Alanine + Two disacharide linked murein units, tetrapeptide corsslinked tetrapeptide (A2pm->D-ala) (middle of chain) | extracellular space | 3.4.16.4 | WP_084402981.1 | -
Murein crosslinking transpeptidase 1B:(A2pm->A2pm) (periplasm) | Two linked disacharide pentapeptide murein units (uncrosslinked, middle of chain) → D-Alanyl-D-alanine + Two disacharide linked murein units, pentapeptide corsslinked tripeptide (A2pm->A2pm) (middle of chain) | extracellular space | - | WP_068648537.1 | -
Murein D,D-carboxypeptidase (murein5p5p) (periplasm) | H2O + Two linked disacharide pentapeptide murein units (uncrosslinked, middle of chain) → D-Alanine + Two linked disacharide pentapeptide and tetrapeptide murein units (uncrosslinked, middle of chain) | extracellular space | 3.4.16.4 | WP_084402981.1 | -
Murein D,D-carboxypeptidase (murein5p4p) (periplasm) | H2O + Two linked disacharide pentapeptide and tetrapeptide murein units (uncrosslinked, middle of chain) → D-Alanine + Two linked disacharide tetrapeptide murein units (uncrosslinked, middle of chain) | extracellular space | 3.4.16.4 | WP_084402981.1 | -
Fatty-acid-CoA thioesterase (tetradecanoate) | H2O + Tetradecanoyl-CoA (n-C14:0CoA) → CoA + H+ + Tetradecanoate (n-C14:0) | cytosol | 3.1.2.2 | - | -
Fatty-acid-CoA thioesterase (hexadecanoate) | H2O + Palmitoyl-CoA (n-C16:0CoA) → CoA + H+ + Hexadecanoate (n-C16:0) | cytosol | 3.1.2.22 | - | -
Fatty-acid-CoA thioesterase (octadecenoate) | H2O + Octadecenoyl-CoA (n-C18:1CoA) → CoA + H+ + Octadecenoate (n-C18:1) | cytosol | - | - | -
Fatty-acid-CoA ligase (dodecanoate transport via vectoral Co-A coupling) | ATP [cytosol] + CoA [cytosol] + Dodecanoate (n-C12:0) [periplasm] + H+ [periplasm] → AMP [cytosol] + Dodecanoyl-CoA (n-C12:0CoA) [cytosol] + H+ [cytosol] + Diphosphate [cytosol] | several | - | - | -
Fatty-acid-CoA ligase (tetradecenoate transport via vectoral Co-A coupling) | ATP [cytosol] + CoA [cytosol] + H+ [periplasm] + Tetradecenoate (n-C14:1) [periplasm] → AMP [cytosol] + H+ [cytosol] + Diphosphate [cytosol] + Tetradecenoyl-CoA (n-C14:1CoA) [cytosol] | several | - | - | -
Fatty-acid-CoA ligase (hexadecenoate transport via vectoral Co-A coupling) | ATP [cytosol] + CoA [cytosol] + H+ [periplasm] + Hexadecenoate (n-C16:1) [periplasm] → AMP [cytosol] + H+ [cytosol] + Hexadecenoyl-CoA (n-C16:1CoA) [cytosol] + Diphosphate [cytosol] | several | - | - | -
Fatty-acid-CoA thioesterase (hexadecenoate) | H2O + Hexadecenoyl-CoA (n-C16:1CoA) → CoA + H+ + Hexadecenoate (n-C16:1) | cytosol | - | - | -
Glucosamine-1-phosphate N-acetyltransferase | Acetyl-CoA + D-Glucosamine 1-phosphate → N-Acetyl-D-glucosamine 1-phosphate + CoA + H+ | cytosol | 2.3.1.157 | WP_068651601.1 | -
UDP-N-acetylglucosamine diphosphorylase | N-Acetyl-D-glucosamine 1-phosphate + H+ + UTP → Diphosphate + UDP-N-acetyl-D-glucosamine | cytosol | 2.7.7.23 | WP_068651601.1 | -
UDP-N-acetylglucosamine 1-carboxyvinyltransferase | Phosphoenolpyruvate + UDP-N-acetyl-D-glucosamine → Phosphate + UDP-N-acetyl-3-O-(1-carboxyvinyl)-D-glucosamine | cytosol | 2.5.1.7 | WP_068646992.1 or WP_068647338.1 or WP_068652073.1 | -
UDP-N-acetylenolpyruvoylglucosamine reductase | H+ + NADPH + UDP-N-acetyl-3-O-(1-carboxyvinyl)-D-glucosamine → NADP+ + UDP-N-acetylmuramate | cytosol | 1.3.1.98 | WP_068647069.1 or WP_068652071.1 | -
UDP-N-acetylmuramoyl-L-alanine synthetase | L-Alanine + ATP + UDP-N-acetylmuramate → ADP + H+ + Phosphate + UDP-N-acetylmuramoyl-L-alanine | cytosol | 6.3.2.8 | WP_068645737.1 | -
UDP-N-acetylmuramoyl-L-alanyl-D-glutamate synthetase | ATP + D-Glutamate + UDP-N-acetylmuramoyl-L-alanine → ADP + H+ + Phosphate + UDP-N-acetylmuramoyl-L-alanyl-D-glutamate | cytosol | 6.3.2.9 | WP_068652068.1 | -
UDP-N-acetylmuramoyl-L-alanyl-D-glutamyl-meso-2,6-diaminopimelate synthetase | Meso-2,6-Diaminoheptanedioate + ATP + UDP-N-acetylmuramoyl-L-alanyl-D-glutamate → ADP + H+ + Phosphate + UDP-N-acetylmuramoyl-L-alanyl-D-gamma-glutamyl-meso-2,6-diaminopimelate | cytosol | 6.3.2.13 | WP_068652062.1 | -
Alpha-D-glucose cytidylyltransferase | CTP + D-Glucose 1-phosphate + H+ ⇌ Diphosphate + CDP-glucose | cytosol | 2.7.7.33 | - | -
CDP glucose 4 6 dehydratase | CDP-glucose → H2O + CDP-4-dehydro-6-deoxy-D-glucose | cytosol | 4.2.1.45 | - | -
CDP 4 dehydro 6 deoxyglucose reductase | H+ + NADH + CDP-4-dehydro-6-deoxy-D-glucose → H2O + NAD+ + CDP-4-dehydro-3-6-dideoxy-D-glucose | cytosol | - | - | -
CDP abequose synthase | H+ + NADH + CDP-4-dehydro-3-6-dideoxy-D-glucose → NAD+ + CDP-abequose | cytosol | - | - | -
Glucose-1-phosphate thymidylyltransferase | DTTP + D-Glucose 1-phosphate + H+ → DTDPglucose + Diphosphate | cytosol | 2.7.7.24 | WP_068652509.1 | -
DTDPglucose 4,6-dehydratase | DTDPglucose → DTDP-4-dehydro-6-deoxy-D-glucose + H2O | cytosol | 4.2.1.46 | WP_068649733.1 or WP_068652505.1 | -
DTDP-4-dehydrorhamnose 3,5-epimerase | DTDP-4-dehydro-6-deoxy-D-glucose → DTDP-4-dehydro-6-deoxy-L-mannose | cytosol | 5.1.3.13 | WP_068652507.1 | -
DTDP-4-dehydrorhamnose reductase | DTDP-4-dehydro-6-deoxy-L-mannose + H+ + NADPH → DTDP-L-rhamnose + NADP+ | cytosol | 1.1.1.133 | WP_068652503.1 | -
UTP-glucose-1-phosphate uridylyltransferase (irreversible) | D-Glucose 1-phosphate + H+ + UTP → Diphosphate + UDPglucose | cytosol | 2.7.7.9 | WP_068652521.1 or WP_068652779.1 | -
UDPglucose 6-dehydrogenase | H2O + 2 NAD+ + UDPglucose → 3 H+ + 2 NADH + UDP-D-glucuronate | cytosol | 1.1.1.22 | WP_068652769.1 | -
Glutamine-fructose-6-phosphate transaminase | D-Fructose 6-phosphate + L-Glutamine → D-Glucosamine 6-phosphate + L-Glutamate | cytosol | 2.6.1.16 | WP_068652106.1 | -
Phosphoglucosamine mutase | D-Glucosamine 1-phosphate ⇌ D-Glucosamine 6-phosphate | cytosol | 5.4.2.10 | WP_068652093.1 | -
Glutamate racemase | D-Glutamate ⇌ L-Glutamate | cytosol | 5.1.1.3 | WP_068651395.1 | -
Mannose-1-phosphate guanylyltransferase (GDP) | GDP + H+ + D-Mannose 1-phosphate → GDP-D-mannose + Phosphate | cytosol | 2.7.7.22 | WP_068646448.1 or WP_068652770.1 | -
Murein D,D-carboxypeptidase (murein5p3p) (periplasm) | H2O + Two linked disacharide pentapeptide and tripeptide murein units (uncrosslinked, middle of chain) → D-Alanine + Two linked disacharide tetrapeptide and tripeptide murein units (uncrosslinked, middle of chain) | extracellular space | 3.4.16.4 | WP_084402981.1 | -
O-antigen Acetyl-Transferase | Acetyl-CoA + Undecaprenyl diphosphate galactose-rhamnose-mannose-abequose → CoA + Undecaprenyl diphosphate galactose-rhamnose-mannose-abequose-acetyl | cytosol | - | - | -
Undecaprenyl-diphosphatase | H2O + Undecaprenyl diphosphate → H+ + Phosphate + Undecaprenyl phosphate | cytosol | - | WP_068645936.1 or WP_068650081.1 or WP_068651013.1 | -

Subsystem: Cell Envelope Biosynthesis